Glyoxylate and dicarboxylate metabolism in Campylobacter sp 10 1 50
Subsystem of AGORA2 Campylobacter sp 10 1 50, a genome-scale metabolic model of Campylobacter sp 10 1 50, version 2.01. It holds 3 reactions and 6 genes.

1. Formate Dehydrogenase, EC 1.2.1.2
   Formate + Nicotinamide adenine dinucleotide => Carbon dioxide + Nicotinamide adenine dinucleotide - reduced  (cytosol)
   Genes: HMPREF1019_RS05905

2. Phosphoglycolate Phosphatase, EC 3.1.3.18
   2-phosphonatoglycolate(3-) + Water => glycolate + hydrogenphosphate  (cytosol)
   Genes: HMPREF1019_RS06050

3. L(+)-tartrate dehydratase, EC 4.2.1.32
   L-tartrate => Water + Oxaloacetate  (cytosol)
   Genes: (HMPREF1019_RS08565 or HMPREF1019_RS03905) or (HMPREF1019_RS08560 or HMPREF1019_RS03910)